# Nicotinate and nicotinamide metabolism - Uruburuella suis
KEGG pathway usu00760
Organism: Uruburuella suis (Prokaryotes > Bacteria > Betaproteobacteria > Uruburuella)
Genes are placed on KEGG's reference pathway by orthology. The organism may not use every step.
Class: Metabolism > Metabolism of cofactors and vitamins

Reactions
- Nicotinate D-ribonucleotide <=> Deamino-NAD+. ATP + Nicotinate D-ribonucleotide <=> Diphosphate + Deamino-NAD+ (R03005, EC 2.7.7.18). Catalysed by nicotinate-nucleotide adenylyltransferase: nadD (LVJ78_01795).
- Deamino-NAD+ => NAD+. ATP + Deamino-NAD+ + Ammonia <=> AMP + Diphosphate + NAD+ (R00189, EC 6.3.1.5). Catalysed by NAD+ synthase: nadE (LVJ78_06210).
- Succinate semialdehyde => Succinate. Succinate semialdehyde + NAD+ + H2O <=> Succinate + NADH + H+ (R00713, EC 1.2.1.16, 1.2.1.24). Catalysed by succinate-semialdehyde dehydrogenase / glutarate-semialdehyde dehydrogenase: LVJ78_04400; succinate-semialdehyde dehydrogenase: LVJ78_06270.
- Succinate semialdehyde => Succinate. Succinate semialdehyde + NADP+ + H2O <=> Succinate + NADPH + H+ (R00714, EC 1.2.1.16, 1.2.1.79). Catalysed by succinate-semialdehyde dehydrogenase / glutarate-semialdehyde dehydrogenase: LVJ78_04400; succinate-semialdehyde dehydrogenase: LVJ78_06270.
- Nicotinate D-ribonucleotide <=> Nicotinate. Nicotinate D-ribonucleotide + Diphosphate + ADP + Orthophosphate <=> Nicotinate + 5-Phospho-alpha-D-ribose 1-diphosphate + ATP + H2O + H+ (R01724, EC 6.3.4.21). Catalysed by nicotinate phosphoribosyltransferase: pncB (LVJ78_04410).
- Nicotinate D-ribonucleotide => Nicotinate D-ribonucleoside. Nicotinate D-ribonucleotide + H2O <=> Nicotinate D-ribonucleoside + Orthophosphate (R03346, EC 3.1.3.5). Catalysed by 5'/3'-nucleotidase: surE (LVJ78_05950).
- Nicotinamide => Nicotinate. Nicotinamide + H2O <=> Nicotinate + Ammonia (R01268, EC 3.5.1.19). Catalysed by nicotinamidase/pyrazinamidase: LVJ78_00245, LVJ78_09665, LVJ78_11625.
- Nicotinamide D-ribonucleotide <=> NAD+. ATP + Nicotinamide D-ribonucleotide <=> Diphosphate + NAD+ (R00137, EC 2.7.7.18). Catalysed by nicotinate-nucleotide adenylyltransferase: nadD.
- NAD+ => NADP+. ATP + NAD+ <=> ADP + NADP+ (R00104, EC 2.7.1.23). Catalysed by NAD+ kinase: LVJ78_05995.
- NAD+ => Nicotinamide. NAD+ + Histone N6-acetyl-L-lysine + H2O <=> Nicotinamide + Histone-L-lysine + O-Acetyl-ADP-ribose + H+ (R10633, EC 2.3.1.286). Catalysed by NAD-dependent protein deacetylase/lipoamidase: LVJ78_08370.
- NAD+ => Nicotinamide. NAD+ + Protein N6-acetyl-L-lysine + H2O <=> Nicotinamide + Protein lysine + O-Acetyl-ADP-ribose + H+ (R10634, EC 2.3.1.286). Catalysed by NAD-dependent protein deacetylase/lipoamidase: LVJ78_08370.
- NAD+ <=> NADP+. NADPH + NAD+ + H+ <=> NADP+ + NADH + H+ (R13176, EC 7.1.1.1). Catalysed by proton-translocating NAD(P)+ transhydrogenase subunit alpha: LVJ78_08575; proton-translocating NAD(P)+ transhydrogenase subunit beta: pntB (LVJ78_08570).
- Nicotinamide D-ribonucleotide => Nicotinate D-ribonucleotide. Nicotinamide D-ribonucleotide + H2O <=> Nicotinate D-ribonucleotide + Ammonia (R02322, EC 3.5.1.42). Catalysed by nicotinamide-nucleotide amidase: pncC (LVJ78_12410).
- Nicotinamide D-ribonucleotide => Nicotinamide-beta-riboside. Nicotinamide D-ribonucleotide + H2O <=> Nicotinamide-beta-riboside + Orthophosphate (R02323, EC 3.1.3.5). Catalysed by 5'/3'-nucleotidase: surE.
